Protoporphyrin-IX biosynthesis in Pseudaestuariivita atlantica

Class: Porphyrin-containing compound metabolism. Proteins placed by automatic annotation (unreviewed entries).

Sub-pathway: 5-aminolevulinate from glycine
Step 1 of 1: 5-aminolevulinate synthase (EC 2.3.1.37). Genes: ATO11_15265 (A0A0L1JM38), ATO11_11315 (A0A0L1JPR5), ATO11_01255 (A0A0L1JU38)
  succinyl-CoA + glycine + H(+) = 5-aminolevulinate + CO2 + CoA [RHEA:12921]

Sub-pathway: coproporphyrinogen-III from 5-aminolevulinate
Step 1 of 4: porphobilinogen synthase (EC 4.2.1.24). Genes: ATO11_01195 (A0A0L1JU43)
  2 5-aminolevulinate = porphobilinogen + 2 H2O + H(+) [RHEA:24064]
Step 2 of 4: hydroxymethylbilane synthase (EC 2.5.1.61). Genes: hemC (ATO11_04875, A0A0L1JTI4)
  4 porphobilinogen + H2O = hydroxymethylbilane + 4 NH4(+) [RHEA:13185]
Step 4 of 4: uroporphyrinogen decarboxylase (EC 4.1.1.37). Genes: hemE (ATO11_04870, A0A0L1JSP6)
  uroporphyrinogen III + 4 H(+) = coproporphyrinogen III + 4 CO2 [RHEA:19865]

Sub-pathway: protoporphyrinogen-IX from coproporphyrinogen-III (AdoMet route)
Step 1 of 1: coproporphyrinogen dehydrogenase (EC 1.3.98.3). Genes: ATO11_00970 (A0A0L1JTZ3)
  coproporphyrinogen III + 2 S-adenosyl-L-methionine = protoporphyrinogen IX + 2 5'-deoxyadenosine + 2 L-methionine + 2 CO2 [RHEA:15425]

Sub-pathway: protoporphyrin-IX from protoporphyrinogen-IX
Step 1 of 1. Genes: ATO11_10960 (A0A0L1JPN9)
  protoporphyrinogen IX + 3 A = protoporphyrin IX + 3 AH2 [RHEA:62000]
